Pathway: Cyanoamino acid metabolism - Candidatus Koribacter versatilis
KEGG pathway aba00460
Organism: Candidatus Koribacter versatilis (Prokaryotes > Bacteria > Acidobacteriota > Korobacter)
Derived from the reference map by orthology, which does not show that the pathway is active here.
Class: Metabolism > Metabolism of other amino acids

## Reactions
- L-Aspartate => L-Asparagine. ATP + L-Aspartate + Ammonia <=> AMP + Diphosphate + L-Asparagine (R00483, EC 6.3.1.1). Catalysed by aspartate--ammonia ligase: Acid345_0576.
- L-Asparagine => L-Aspartate. L-Asparagine + H2O <=> L-Aspartate + Ammonia (R00485, EC 3.5.1.1). Catalysed by L-asparaginase / beta-aspartyl-peptidase: Acid345_0550.
- 3-Cyano-L-alanine => gamma-Glutamyl-beta-cyanoalanine. 3-Cyano-L-alanine + L-Glutamate <=> gamma-Glutamyl-beta-cyanoalanine + H2O (R03970, EC 2.3.2.2). Catalysed by gamma-glutamyltranspeptidase / glutathione hydrolase: Acid345_3078, Acid345_1464, Acid345_4599.
- 3-Aminopropiononitrile => gamma-Glutamyl-beta-aminopropiononitrile. 3-Aminopropiononitrile + L-Glutamate <=> gamma-Glutamyl-beta-aminopropiononitrile + H2O (R03971, EC 2.3.2.2). Catalysed by gamma-glutamyltranspeptidase / glutathione hydrolase: Acid345_3078, Acid345_1464, Acid345_4599.
- Dhurrin => (S)-4-Hydroxymandelonitrile. Dhurrin + H2O <=> (S)-4-Hydroxymandelonitrile + beta-D-Glucose (R10035, EC 3.2.1.21). Catalysed by beta-glucosidase: Acid345_4061, Acid345_0530, Acid345_2378, Acid345_3246, Acid345_4152, Acid345_2110; beta-glucosidase: Acid345_4014.
- Glycine <=> L-Serine. 5,10-Methylenetetrahydrofolate + Glycine + H2O <=> Tetrahydrofolate + L-Serine (R00945, EC 2.1.2.1). Catalysed by glycine hydroxymethyltransferase: Acid345_1264.
- Prunasin => Mandelonitrile. Prunasin + H2O <=> Mandelonitrile + D-Glucose (R02558, EC 3.2.1.21). Catalysed by beta-glucosidase: Acid345_4061, Acid345_0530, Acid345_2378, Acid345_3246, Acid345_4152, Acid345_2110; beta-glucosidase: Acid345_4014.
- Amygdalin => Prunasin. Prunasin + D-Glucose <=> Amygdalin + H2O (R02985, EC 3.2.1.21). Catalysed by beta-glucosidase: Acid345_4061, Acid345_0530, Acid345_2378, Acid345_3246, Acid345_4152, Acid345_2110; beta-glucosidase: Acid345_4014.
- Lotaustralin => (2R)-2-Hydroxy-2-methylbutanenitrile. Lotaustralin + H2O <=> (2R)-2-Hydroxy-2-methylbutanenitrile + beta-D-Glucose (R10039, EC 3.2.1.21). Catalysed by beta-glucosidase: Acid345_4061, Acid345_0530, Acid345_2378, Acid345_3246, Acid345_4152, Acid345_2110; beta-glucosidase: Acid345_4014.
- Linamarin => Acetone cyanohydrin. Linamarin + H2O <=> Acetone cyanohydrin + beta-D-Glucose (R10040, EC 3.2.1.21). Catalysed by beta-glucosidase: Acid345_4061, Acid345_0530, Acid345_2378, Acid345_3246, Acid345_4152, Acid345_2110; beta-glucosidase: Acid345_4014.
